Rnf113a2
Organism: Rattus norvegicus (translated from human by orthology)
Identifier: A0A8I5ZN54

Regulation collected from pathway and interaction resources:
- Binding partners, no direction known: A0A8I6A8Y6 [HINT, Lit-BM-17; PMID 29360106, 29361316, 33509932, 37165190, 22365833]; Snrnp200 [HINT, Lit-BM-17; PMID 29361316, 22365833]